A KEGG organism pathway
Organism: Herbiconiux sp. L3-i23 (Prokaryotes > Bacteria > Actinomycetota > Herbiconiux)
Derived from the reference map by orthology, which does not show that the pathway is active here.

## Reaction sequence 1
1. Acetyl-CoA <=> Acetyl phosphate. Acetyl-CoA + Orthophosphate <=> CoA + Acetyl phosphate (R00230, EC 2.3.1.8). Catalysed by phosphate acetyltransferase: pta (L3i23_05440).
2. Acetyl phosphate <=> Acetate. ATP + Acetate <=> ADP + Acetyl phosphate (R00315, EC 2.7.2.1). Catalysed by acetate kinase: ackA (L3i23_05450).

## Further reactions
  Succinate <=> Fumarate. Quinone + Succinate <=> Hydroquinone + Fumarate (R02164, EC 1.3.5.1). Catalysed by succinate dehydrogenase flavoprotein subunit: sdhA (L3i23_03440); succinate dehydrogenase iron-sulfur subunit: L3i23_03430; succinate dehydrogenase cytochrome b subunit: L3i23_03460; succinate dehydrogenase membrane anchor subunit: L3i23_03450.
  Fumarate <=> (S)-Malate. (S)-Malate <=> Fumarate + H2O (R01082, EC 4.2.1.2). Catalysed by fumarate hydratase, class II: fumC (L3i23_23400).
  Pyruvate => Oxaloacetate. ATP + Pyruvate + HCO3- <=> ADP + Orthophosphate + Oxaloacetate (R00344, EC 6.4.1.1). Catalysed by pyruvate carboxylase: L3i23_11570.
  Succinate => Succinyl-CoA. ATP + Succinate + CoA <=> ADP + Orthophosphate + Succinyl-CoA (R00405, EC 6.2.1.5). Catalysed by succinyl-CoA synthetase alpha subunit: sucD (L3i23_25770); succinyl-CoA synthetase beta subunit: sucC (L3i23_25780).
  2-Oxoglutarate => Isocitrate. Isocitrate + NADP+ <=> 2-Oxoglutarate + CO2 + NADPH + H+ (R00267, EC 1.1.1.42). Catalysed by isocitrate dehydrogenase: icd (L3i23_25650).
  Isocitrate => cis-Aconitate. Isocitrate <=> cis-Aconitate + H2O (R01900, EC 4.2.1.3). Catalysed by aconitate hydratase: acnA (L3i23_16230).
  cis-Aconitate => Citrate. Citrate <=> cis-Aconitate + H2O (R01325, EC 4.2.1.3). Catalysed by aconitate hydratase: acnA.
  10-Formyltetrahydrofolate => 5,10-Methenyltetrahydrofolate. 5,10-Methenyltetrahydrofolate + H2O <=> 10-Formyltetrahydrofolate + H+ (R01655, EC 3.5.4.9). Catalysed by methylenetetrahydrofolate dehydrogenase (NADP+) / methenyltetrahydrofolate cyclohydrolase: folD (L3i23_25540).
  5,10-Methenyltetrahydrofolate => 5,10-Methylenetetrahydrofolate. 5,10-Methylenetetrahydrofolate + NADP+ <=> 5,10-Methenyltetrahydrofolate + NADPH (R01220, EC 1.5.1.5). Catalysed by methylenetetrahydrofolate dehydrogenase (NADP+) / methenyltetrahydrofolate cyclohydrolase: folD.
  Acetate => Acetyl-CoA. ATP + Acetate + CoA <=> AMP + Diphosphate + Acetyl-CoA (R00235, EC 6.2.1.1). Catalysed by acetyl-CoA synthetase: acsA (L3i23_03010).

Name of this pathway: Carbon fixation pathways in prokaryotes - Herbiconiux sp. L3-i23
KEGG pathway heh00720
Class: Metabolism > Energy metabolism

Carbon fixation is an important pathway for autotrophs living in various environments. Plants and cyanobacteria fix CO2 as organic compounds using solar energy mainly by the reductive pentose phosphate cycle (also called Calvin cycle, Calvin-Benson cycle, or Calvin-Benson-Bassham cycle). There are, at least, five additional carbon fixation pathways known to exist in autotrophic bacteria and archaea, which differ in reducing compounds, energy source, and oxygen sensitivity of enzymes. (i) The reductive citric acid cycle (Arnon-Buchanan cycle) is found in microaerophiles and anaerobes, such as green sulfur bacteria. In one complete turn of this cycle, four molecules of CO2 are fixed by the enzymes that are sensitive to oxygen, resulting in the production of one molecule of oxaloacetate, which is itself an intermediate of the cycle. (ii) The reductive acetyl-CoA pathway (Wood-Ljungdahl pathway) is found in strictly anaerobic bacteria and archaea (Proteobacteria, Planctomycetes, Spirochaetes, and Euryarchaeota), some of which are methane-forming. A bifunctional enzyme, carbon monoxide dehydrogenase/acetyl-CoA synthase, catalyzes the reactions from CO2 to CO and from CO2 to a methyl group, and then to generate acetyl-CoA. (iii) The 3-hydroxypropionate bicycle is found in some green non-sulphur bacteria of the family Chloroflexaceae. In one complete turn of this bicycle, three molecules of bicarbonate are converted into one molecule of pyruvate. In addition, this bicycle provides the secondary benefit of useful intermediates for biosynthesis: acetyl-CoA, glyoxylate, and succinyl-CoA. (iv) The hydroxypropionate-hydroxybutyrate cycle is found in aerobic Crenarchaeota, Acidianus, Metallosphaera, and Sulfolobales. Some of the intermediates and the carboxylation reactions are the same as in the 3-hydroxypropionate bicycle. One complete turn of this cycle generates two molecules of acetyl-CoA, one of which is reutilized in the the cycle and the other is removed for cell material biosynthesis. (v) The dicarboxylate-hydroxybutyrate cycle was named after its intermediates: succinate (a kind of dicarboxylate) and hydroxybutyrate. This cycle has been found only in Ignicoccus hospitals, a strictly anaerobic hyperthermophilic archaea. Recent genome study suggests that this cycle may exist in Desulfurococcales (to which Ignicoccus belongs) and Thermoproteales (a taxon close to the origin of archaea). The first half of the cycle, from acetyl-CoA to succinate-CoA, corresponds to the reductive citric acid cycle and the latter half of the cycle, from succinate-CoA to two molecules of acetyl-CoA, corresponds to the hydroxypropionate-hydroxybutyrate cycle.

## Modules complete in this genome
  Phosphate acetyltransferase-acetate kinase pathway, acetyl-CoA => acetate (M00579)
